Organism: Anoxybacteroides amylolyticum. Proteins placed by automatic annotation (unreviewed entries).

Member: preQ1 synthase (EC 1.7.1.13). Genes: queF (GFC30_1281, A0A161HYD5)
  7-aminomethyl-7-carbaguanine + 2 NADP(+) = 7-cyano-7-carbaguanine + 2 NADPH + 3 H(+) [RHEA:13409]
Member: tRNA-guanosine(34) preQ1 transglycosylase (EC 2.4.2.29). Genes: tgt (GFC30_2841, A0A160F7B4)
  7-aminomethyl-7-carbaguanine + guanosine(34) in tRNA = 7-aminomethyl-7-carbaguanosine(34) in tRNA + guanine [RHEA:24104]
Member: S-adenosylmethionine:tRNA ribosyltransferase-isomerase (EC 2.4.99.17). Genes: queA (GFC30_2842, A0A160F3Z9)
  7-aminomethyl-7-carbaguanosine(34) in tRNA + S-adenosyl-L-methionine = epoxyqueuosine(34) in tRNA + adenine + L-methionine + 2 H(+) [RHEA:32155]
Member: epoxyqueuosine reductase (EC 1.17.99.6). Genes: queG (GFC30_931, A0A160F3G6)
  epoxyqueuosine(34) in tRNA + AH2 = queuosine(34) in tRNA + A + H2O [RHEA:32159]

Pathway: tRNA-queuosine biosynthesis (trna modification) in Anoxybacteroides amylolyticum.
